Pathway: Tryptophan metabolism - Corynebacterium pelargi
KEGG pathway cpeg00380
Organism: Corynebacterium pelargi (Prokaryotes > Bacteria > Actinomycetota > Corynebacterium)
Derived from the reference map by orthology, which does not show that the pathway is active here.
Class: Metabolism > Amino acid metabolism

Reactions:
  3-Hydroxyanthranilate => Cinnavalininate. 2 3-Hydroxyanthranilate + 4 Oxygen <=> Cinnavalininate + 2 Superoxide + 2 Hydrogen peroxide + 2 H+ (R02670, EC 1.11.1.6). Catalysed by catalase: katA (CPELA_10370).
  2-Oxoadipate => Glutaryl-CoA. 2-Oxoadipate + CoA + NAD+ <=> Glutaryl-CoA + CO2 + NADH + H+ (R01933, EC 1.2.1.-). Catalysed by dihydrolipoyl dehydrogenase: lpd (CPELA_10060).
  Acetoacetyl-CoA => Acetyl-CoA. 2 Acetyl-CoA <=> CoA + Acetoacetyl-CoA (R00238, EC 2.3.1.9). Catalysed by acetyl-CoA C-acetyltransferase: pcaF (CPELA_03390).
